Cholesterol metabolism in Podiceps cristatus

Class: Steroid metabolism. Proteins placed by automatic annotation (unreviewed entries).

Member: glucosylceramidase (EC 3.2.1.45); galactosylceramidase (EC 3.2.1.46). Genes: N338_10532 (A0A094L1L3)
  cholesteryl 3-beta-D-glucoside + H2O = cholesterol + D-glucose [RHEA:11956]
  beta-D-glucosyl-N-(9Z-octadecenoyl)-sphing-4E-enine + cholesterol = N-(9Z-octadecenoyl)-sphing-4-enine + cholesteryl 3-beta-D-glucoside [RHEA:58324]
  1-(beta-D-galactosyl)-N-dodecanoylsphing-4-enine + cholesterol = cholesteryl 3-beta-D-galactoside + N-dodecanoylsphing-4-enine [RHEA:70255]
  a beta-D-galactosyl-(1<->1')-N-acylsphing-4-enine + cholesterol = cholesteryl 3-beta-D-galactoside + an N-acylsphing-4-enine [RHEA:70235]
  a beta-D-glucosyl-(1<->1')-N-acylsphing-4-enine + H2O = an N-acylsphing-4-enine + D-glucose [RHEA:13269]
  a beta-D-glucosyl-(1<->1')-N-acylsphing-4-enine + cholesterol = cholesteryl 3-beta-D-glucoside + an N-acylsphing-4-enine [RHEA:58264]
  a beta-D-galactosyl-(1<->1')-N-acylsphing-4-enine + H2O = D-galactose + an N-acylsphing-4-enine [RHEA:14297]
  beta-D-glucosyl-N-dodecanoylsphing-4-enine + cholesterol = N-dodecanoylsphing-4-enine + cholesteryl 3-beta-D-glucoside [RHEA:70307]
  a beta-D-xylosyl-(1<->1')-N-acylsphing-4-enine + cholesterol = cholesteryl 3-beta-D-xyloside + an N-acylsphing-4-enine [RHEA:70239]
  beta-D-glucosyl-N-octanoylsphing-4E-enine + cholesterol = N-octanoylsphing-4-enine + cholesteryl 3-beta-D-glucoside [RHEA:70303]
  beta-D-glucosyl-(1<->1')-N-(15Z-tetracosenoyl)-sphing-4-enine + cholesterol = N-(15Z-tetracosenoyl)-sphing-4-enine + cholesteryl 3-beta-D-glucoside [RHEA:70315]
  beta-D-xylosyl-(1<->1')-N-(9Z-octadecenoyl)-sphing-4-enine + cholesterol = cholesteryl 3-beta-D-xyloside + N-(9Z-octadecenoyl)-sphing-4-enine [RHEA:70251]
  beta-D-glucosyl-(1<->1)-N-octadecanoylsphing-4-enine + cholesterol = cholesteryl 3-beta-D-glucoside + N-octadecanoylsphing-4-enine [RHEA:70311]
Member: glucosylceramidase (EC 3.2.1.45); galactosylceramidase (EC 3.2.1.46). Genes: N338_08650 (A0A094LFI7)
  a beta-D-glucosyl-(1<->1')-N-acylsphing-4-enine + H2O = an N-acylsphing-4-enine + D-glucose [RHEA:13269]
  cholesteryl 3-beta-D-glucoside + H2O = cholesterol + D-glucose [RHEA:11956]
  a beta-D-galactosyl-(1<->1')-N-acylsphing-4-enine + cholesterol = cholesteryl 3-beta-D-galactoside + an N-acylsphing-4-enine [RHEA:70235]
  a beta-D-galactosyl-(1<->1')-N-acylsphing-4-enine + H2O = D-galactose + an N-acylsphing-4-enine [RHEA:14297]
  a beta-D-glucosyl-(1<->1')-N-acylsphing-4-enine + cholesterol = cholesteryl 3-beta-D-glucoside + an N-acylsphing-4-enine [RHEA:58264]
  beta-D-glucosyl-N-(9Z-octadecenoyl)-sphing-4E-enine + cholesterol = N-(9Z-octadecenoyl)-sphing-4-enine + cholesteryl 3-beta-D-glucoside [RHEA:58324]
  1-(beta-D-galactosyl)-N-dodecanoylsphing-4-enine + cholesterol = cholesteryl 3-beta-D-galactoside + N-dodecanoylsphing-4-enine [RHEA:70255]
  beta-D-glucosyl-N-dodecanoylsphing-4-enine + cholesterol = N-dodecanoylsphing-4-enine + cholesteryl 3-beta-D-glucoside [RHEA:70307]
  beta-D-glucosyl-N-octanoylsphing-4E-enine + cholesterol = N-octanoylsphing-4-enine + cholesteryl 3-beta-D-glucoside [RHEA:70303]
  beta-D-glucosyl-(1<->1')-N-(15Z-tetracosenoyl)-sphing-4-enine + cholesterol = N-(15Z-tetracosenoyl)-sphing-4-enine + cholesteryl 3-beta-D-glucoside [RHEA:70315]
  beta-D-xylosyl-(1<->1')-N-(9Z-octadecenoyl)-sphing-4-enine + cholesterol = cholesteryl 3-beta-D-xyloside + N-(9Z-octadecenoyl)-sphing-4-enine [RHEA:70251]
  a beta-D-xylosyl-(1<->1')-N-acylsphing-4-enine + cholesterol = cholesteryl 3-beta-D-xyloside + an N-acylsphing-4-enine [RHEA:70239]
  beta-D-glucosyl-(1<->1)-N-octadecanoylsphing-4-enine + cholesterol = cholesteryl 3-beta-D-glucoside + N-octadecanoylsphing-4-enine [RHEA:70311]
Member: galactosylceramidase (EC 3.2.1.46); glucosylceramidase (EC 3.2.1.45). Genes: N338_08855 (A0A094LB36)
  a beta-D-galactosyl-(1<->1')-N-acylsphing-4-enine + H2O = D-galactose + an N-acylsphing-4-enine [RHEA:14297]
  a beta-D-glucosyl-(1<->1')-N-acylsphing-4-enine + H2O = an N-acylsphing-4-enine + D-glucose [RHEA:13269]
  a beta-D-glucosyl-(1<->1')-N-acylsphing-4-enine + cholesterol = cholesteryl 3-beta-D-glucoside + an N-acylsphing-4-enine [RHEA:58264]
  cholesteryl 3-beta-D-glucoside + H2O = cholesterol + D-glucose [RHEA:11956]
  1-(beta-D-galactosyl)-N-dodecanoylsphing-4-enine + cholesterol = cholesteryl 3-beta-D-galactoside + N-dodecanoylsphing-4-enine [RHEA:70255]
  a beta-D-galactosyl-(1<->1')-N-acylsphing-4-enine + cholesterol = cholesteryl 3-beta-D-galactoside + an N-acylsphing-4-enine [RHEA:70235]
  beta-D-glucosyl-N-(9Z-octadecenoyl)-sphing-4E-enine + cholesterol = N-(9Z-octadecenoyl)-sphing-4-enine + cholesteryl 3-beta-D-glucoside [RHEA:58324]
  beta-D-glucosyl-(1<->1)-N-octadecanoylsphing-4-enine + cholesterol = cholesteryl 3-beta-D-glucoside + N-octadecanoylsphing-4-enine [RHEA:70311]
  beta-D-xylosyl-(1<->1')-N-(9Z-octadecenoyl)-sphing-4-enine + cholesterol = cholesteryl 3-beta-D-xyloside + N-(9Z-octadecenoyl)-sphing-4-enine [RHEA:70251]
  beta-D-glucosyl-N-octanoylsphing-4E-enine + cholesterol = N-octanoylsphing-4-enine + cholesteryl 3-beta-D-glucoside [RHEA:70303]
  beta-D-glucosyl-(1<->1')-N-(15Z-tetracosenoyl)-sphing-4-enine + cholesterol = N-(15Z-tetracosenoyl)-sphing-4-enine + cholesteryl 3-beta-D-glucoside [RHEA:70315]
  a beta-D-xylosyl-(1<->1')-N-acylsphing-4-enine + cholesterol = cholesteryl 3-beta-D-xyloside + an N-acylsphing-4-enine [RHEA:70239]
  beta-D-glucosyl-N-dodecanoylsphing-4-enine + cholesterol = N-dodecanoylsphing-4-enine + cholesteryl 3-beta-D-glucoside [RHEA:70307]
